Path2Models BMID000000140574: Peptidoglycan biosynthesis
Organism: Acidovorax sp. (strain JS42)
14 reactions and 22 genes.
The model assigns no subsystems; reactions are grouped by the KEGG pathway of their KEGG reaction, so a group may be only a fragment of its pathway. Arrows are two-way because the pipeline did not curate directions.

reaction | equation | compartment | EC | gene rule | PMID
UDP-N-acetylmuramoyl-L-alanyl-D-glutamyl-meso-2,6-diaminoheptanedioate:D-alanyl-D-alanine ligase(ADP-forming) | H(+) + UDP-N-acetylmuramoyl-L-alanyl-D-glutamyl-6-carboxy-L-lysyl-D-alanyl-D-alanine + ADP + phosphate <=> UDP-N-acetylmuramoyl-L-alanyl-D-gamma-glutamyl-meso-2,6-diaminoheptanedioate(4-) + ATP + D-alanyl-D-alanine | intracellular | 6.3.2.10, 6.3.2.15 | Ajs_3674 or MetaCyc_GHWE_3721_MONOMER | -
D-alanine:D-alanine ligase (ADP-forming) | H(+) + D-alanyl-D-alanine + ADP + phosphate <=> 2 D-alanine zwitterion + ATP | intracellular | 6.3.2.4 | Ajs_3668 or MetaCyc_GHWE_3715_MONOMER | -
UDP-N-acetylmuramoyl-L-alanyl-D-glutamyl-L-lysine:alanyl-D-alanine ligase (ADP-forming) | H(+) + ADP + UDP-N-acetyl-alpha-D-muramoyl-L-alanyl-gamma-D-glutamyl-L-lysyl-D-alanyl-D-alanine + phosphate <=> ATP + D-alanyl-D-alanine + UDP-N-acetylmuramoyl-L-alanyl-D-gamma-glutamyl-L-lysine(3-) | intracellular | 6.3.2.10 | Ajs_3674 | -
UDP-N-acetylmuramoyl-L-alanyl-D-glutamate:(L)-meso-2,6-diaminoheptanedioate gamma-ligase (ADP-forming) | H(+) + UDP-N-acetylmuramoyl-L-alanyl-D-gamma-glutamyl-meso-2,6-diaminoheptanedioate(4-) + ADP + phosphate <=> ATP + meso-2,6-diaminopimelic acid dizwitterion + UDP-N-acetylmuramoyl-L-alanyl-D-glutamate(4-) | intracellular | 6.3.2.13 | Ajs_3675 or MetaCyc_GHWE_3722_MONOMER | -
UDP-N-acetylmuramoyl-L-alanine:D-glutamate ligase(ADP-forming) | H(+) + ADP + phosphate + UDP-N-acetylmuramoyl-L-alanyl-D-glutamate(4-) <=> UDP-N-acetylmuramoyl-L-alaninate(3-) + ATP + D-glutamate | intracellular | 6.3.2.9 | Ajs_3672 or MetaCyc_GHWE_3719_MONOMER | -
UDP-N-acetylmuramate:L-alanine ligase (ADP-forming) | H(+) + UDP-N-acetylmuramoyl-L-alaninate(3-) + ADP + phosphate <=> ATP + L-alanine zwitterion + UDP-N-acetyl-alpha-D-muramate | intracellular | 6.3.2.8 | Ajs_3669 or MetaCyc_GHWE_3716_MONOMER | -
UDP-N-acetylmuramate:NADP+ oxidoreductase | H(+) + NADH(2-) + UDP-N-acetyl-3-O-(1-carboxylatovinyl)-alpha-D-glucosamine <=> UDP-N-acetyl-alpha-D-muramate + NAD(+) | intracellular | 1.1.1.158 | Ajs_2749 | -
UDP-N-acetylmuramate:NADP+ oxidoreductase | H(+) + UDP-N-acetyl-3-O-(1-carboxylatovinyl)-alpha-D-glucosamine + NADPH <=> NADP(+) + UDP-N-acetyl-alpha-D-muramate | intracellular | 1.1.1.158 | Ajs_2749 or MetaCyc_GHWE_2789_MONOMER | -
undecaprenyl-diphosphate phosphohydrolase | H2O + Undecaprenyl diphosphate <=> H(+) + ditrans,octacis-undecaprenyl phosphate + phosphate | intracellular | 3.6.1.27 | Ajs_1152 or MetaCyc_GHWE_1160_MONOMER | -
UDPMurAc(oyl-L-Ala-D-gamma-Glu-L-Lys-D-Ala-D-Ala):undecaprenyl-phosphate phospho-N-acetylmuramoyl-pentapeptide-transferase | undecaprenyldiphosphonato-N-acetylmuramoyl-L-alanyl-D-gamma-glutamyl-L-lysyl-D-alanyl-D-alanine + UMP(2-) <=> UDP-N-acetyl-alpha-D-muramoyl-L-alanyl-gamma-D-glutamyl-L-lysyl-D-alanyl-D-alanine + ditrans,octacis-undecaprenyl phosphate | intracellular | 2.7.8.13 | Ajs_3673 | -
UDP-N-acetylmuramoyl-L-alanyl-gamma-D-glutamyl-meso-2,6-diaminopimeloyl-D-alanyl-D-alanine:undecaprenyl-phosphate phospho-N-acetylmuramoyl-pentapeptide-transferase | UDP-N-acetylmuramoyl-L-alanyl-D-glutamyl-6-carboxy-L-lysyl-D-alanyl-D-alanine + ditrans,octacis-undecaprenyl phosphate <=> N-acetylmuramoyl-L-alanyl-D-glutamyl-meso-2,6-diaminopimelyl-D-alanyl-D-alanine-diphosphoundecaprenol + UMP(2-) | intracellular | 2.7.8.13 | Ajs_3673 or MetaCyc_GHWE_3720_MONOMER | -
UDP-N-acetyl-D-glucosamine:undecaprenyl-diphospho-N-acetylmuramoyl-L-alanyl-gamma-D-glutamyl-meso-2,6-diaminopimeloyl-D-alanyl-D-alanine 4-beta-N-acetylglucosaminlytransferase | H(+) + N-acetylmuramoyl-L-alanyl-D-glutamyl-meso-2,6-diaminopimelyl-D-alanyl-D-alanine-diphosphoundecaprenyl-N-acetylglucosamine + UDP <=> N-acetylmuramoyl-L-alanyl-D-glutamyl-meso-2,6-diaminopimelyl-D-alanyl-D-alanine-diphosphoundecaprenol + UDP-N-acetyl-alpha-D-glucosamine(2-) | intracellular | 2.4.1.227 | Ajs_3670 or MetaCyc_GHWE_3717_MONOMER | -
Phosphoenolpyruvate:UDP-N-acetyl-D-glucosamine 1-carboxyvinyl-transferase | UDP-N-acetyl-alpha-D-glucosamine(2-) + phosphoenolpyruvate <=> UDP-N-acetyl-3-O-(1-carboxylatovinyl)-alpha-D-glucosamine + phosphate | intracellular | 2.5.1.7 | Ajs_0352 or Ajs_0758 or MetaCyc_GHWE_353_MONOMER or MetaCyc_GHWE_760_MONOMER | -
UDP-N-acetyl-D-glucosamine:N-acetyl-alpha-D-muramyl(oyl-L-Ala-gamma-D-Glu-L-Lys-D-Ala-D-Ala)-diphosphoundecaprenol 4-beta-N-acetylglucosaminlytransferase | H(+) + undecaprenyldiphosphonato-N-acetyl-(N-acetylglucosaminyl)muramoyl-L-alanyl-gamma-D-glutamyl-L-lysyl-D-alanyl-D-alanine + UDP <=> undecaprenyldiphosphonato-N-acetylmuramoyl-L-alanyl-D-gamma-glutamyl-L-lysyl-D-alanyl-D-alanine + UDP-N-acetyl-alpha-D-glucosamine(2-) | intracellular | 2.4.1.227 | Ajs_3670 or MetaCyc_GHWE_3717_MONOMER | -